Organism: Tritonibacter horizontis. Proteins placed by automatic annotation (unreviewed entries).

Sub-pathway: 7,8-dihydroneopterin triphosphate from GTP
Step 1 of 1: GTP cyclohydrolase I (EC 3.5.4.16). Genes: folE2 (TRIHO_08330, A0A132C183)
  GTP + H2O = 7,8-dihydroneopterin 3'-triphosphate + formate + H(+) [RHEA:17473]

Pathway: 7,8-dihydroneopterin triphosphate biosynthesis (cofactor biosynthesis) in Tritonibacter horizontis.
